One subsystem of 2714353.3 (emmamglass/ProbioticsAndWomensHealth), a genome-scale metabolic model of Vescimonas fastidiosa: 14 reactions and 22 genes.
The model file names no subsystems; reactions are grouped by the subsystem or pathway that their identifiers have in BiGG, VMH, KEGG or MetaCyc, so a group may be only a fragment of its pathway.
Gene identifiers with a prefix, such as mvn:Mevan_0825, appear to be sequence matches in KEGG and can belong to other species.

1. L-Alanine:NAD+ oxidoreductase (deaminating), EC 1.4.1.1
   H2O + NAD + L-Alanine <-> NADH + NH3 + Pyruvate + H+  (cytosol)
   Genes: mvn:Mevan_0825 or amo:Anamo_1620

2. 2-Oxosuccinamate amidohydrolase, EC 3.5.1.-, 3.5.1.3
   2-Oxosuccinamate + H2O <-> NH3 + Oxaloacetate  (cytosol)
   Genes: obj:EIO64_15835

3. 2-oxoglutarate-glutamate aminotransferase, EC 2.6.1.1
   2-Oxoglutarate + L-Aspartate <-> L-Glutamate + Oxaloacetate  (cytosol)
   Genes: ova:OBV_25710 or mdv:C5Q96_04700 or tna:CTN_1319 or tar:TALC_00175

4. Glutamate-Ammonia Ligase, EC 6.3.1.2
   ATP + NH3 + L-Glutamate -> ADP + Phosphate + L-Glutamine + H+  (cytosol)
   Genes: ova:OBV_37760 or blau:DQQ01_08920 or bhan:CGC63_13955

5. AS, EC 6.3.5.4
   L-Glutamine + H2O + ATP + L-Aspartate -> PPi + AMP + L-Glutamate + 2 H+ + L-Asparagine  (cytosol)
   Genes: obj:EIO64_15615

6. Glucosamine--Fructose-6-Phosphate Aminotransferase (Isomerizing), EC 2.6.1.16
   L-Glutamine + D-fructose-6-phosphate <-> L-Glutamate + D-Glucosamine phosphate  (cytosol)
   Genes: ova:OBV_19530

7. GOGAT, EC 1.4.1.13
   NADP + 2 L-Glutamate <-> NADPH + 2-Oxoglutarate + L-Glutamine + H+  (cytosol)
   Genes: ova:OBV_29400 or rev:HUE57_11660 or str:Sterm_0793

8. Glutamate Dehydrogenase 2, EC 1.4.1.3, 1.4.1.4
   H2O + NADP + L-Glutamate <-> NADPH + NH3 + 2-Oxoglutarate + H+  (cytosol)
   Genes: ova:OBV_29400 or obj:EIO64_02965 or rev:HUE57_11660 or str:Sterm_0793

9. 2-Oxoglutaramate amidohydrolase, EC 3.5.1.-, 3.5.1.111, 3.5.1.3
   2-Oxoglutaramate + H2O <-> NH3 + 2-Oxoglutarate  (cytosol)
   Genes: obj:EIO64_15835

10. GLUN, EC 3.5.1.2, 3.5.1.38, 6.3.5.4
   H2O + L-Glutamine -> NH3 + L-Glutamate  (cytosol)
   Genes: haxi:HAALTHF_04080n

11. ASNN, EC 3.5.1.1, 3.5.1.38
   L-Asparagine + H2O -> NH3 + L-Aspartate  (cytosol)
   Genes: obj:EIO64_13230 or frc:KX01_641

12. L-Aspartate ammonia-lyase, EC 3.5.1.38, 4.3.1.1
   L-Aspartate <-> Fumarate + NH3  (cytosol)
   Genes: slr:L21SP2_1966

13. L-Aspartate:ammonia ligase (AMP-forming), EC 6.3.1.1, 6.3.5.4
   ATP + NH3 + L-Aspartate -> PPi + AMP + 2 H+ + L-Asparagine  (cytosol)
   Genes: ova:OBV_22420

14. Aspartate Racemase, EC 5.1.1.13
   L-Aspartate <-> D-Aspartate  (cytosol)
   Genes: pft:JBW_03758

Genes: slr:L21SP2_1966, mvn:Mevan_0825, amo:Anamo_1620, obj:EIO64_13230, frc:KX01_641, ova:OBV_25710, mdv:C5Q96_04700, tna:CTN_1319, tar:TALC_00175, obj:EIO64_15615, ova:OBV_37760, blau:DQQ01_08920, bhan:CGC63_13955, ova:OBV_19530, ova:OBV_29400, rev:HUE57_11660, str:Sterm_0793, obj:EIO64_02965, ova:OBV_22420, haxi:HAALTHF_04080n, pft:JBW_03758, obj:EIO64_15835

Subsystem: Alanine, aspartate and glutamate metabolism